Pyridoxine 5'-phosphate biosynthesis in Serpentinimonas maccroryi

Class: Cofactor biosynthesis. Proteins placed by automatic annotation (unreviewed entries).

Sub-pathway: pyridoxine 5'-phosphate from D-erythrose 4-phosphate
Step 3 of 5: phosphoserine transaminase (EC 2.6.1.52). Genes: serC (SMCB_0731, A0A060NVN1)
  4-(phosphooxy)-L-threonine + 2-oxoglutarate = (R)-3-hydroxy-2-oxo-4-phosphooxybutanoate + L-glutamate [RHEA:16573]
  O-phospho-L-serine + 2-oxoglutarate = 3-phosphooxypyruvate + L-glutamate [RHEA:14329]
Step 5 of 5: pyridoxine 5'-phosphate synthase (EC 2.6.99.2). Genes: pdxJ (SMCB_1673, A0A060NMZ4)
  3-amino-2-oxopropyl phosphate + 1-deoxy-D-xylulose 5-phosphate = pyridoxine 5'-phosphate + phosphate + 2 H2O + H(+) [RHEA:15265]
